Organism: Glycine max
Source: PlantGSEA

Genes (31):
- Glyma05g25070
- Glyma04g00300
- Glyma06g36940
- Glyma15g29590
- Glyma20g01570
- Glyma01g08120
- Glyma05g37010
- Glyma12g12980
- Glyma20g23370
- Glyma13g05140
- Glyma10g43440
- Glyma01g06920
- Glyma08g02550
- Glyma08g08840
- Glyma04g01840
- Glyma01g07470
- Glyma08g08830
- Glyma16g22060
- Glyma06g01970
- Glyma06g00340
- Glyma06g36550
- Glyma09g33070
- Glyma01g28820
- Glyma01g33240
- Glyma20g03700
- Glyma03g08270
- Glyma03g03780
- Glyma10g44030
- Glyma05g25900
- Glyma02g25940
- Glyma10g27730

Gene list: HMG
HMG Transcription Factor Gene Family
